Organism: Miscanthus sinensis
Source: MapMan bin assignment (PLAZA 5.0)

Substrate adaptor of SCF E3 ubiquitin ligase complex (3):
Misin19G247300, Misin18G244300, Misin07G040800

MapMan bin: External stimuli response > light > UV-A/blue light > zeitlupe-mediated photoperception
Identifier: 26.1.2.3
Parent bin: External stimuli response > light > UV-A/blue light
Child terms with annotated genes: External stimuli response > light > UV-A/blue light > zeitlupe-mediated photoperception > substrate adaptor of SCF E3 ubiquitin ligase complex (ADO) (3)
